Carbapenem biosynthesis - Curtobacterium sp. BH-2-1-1
KEGG pathway cub00332
Organism: Curtobacterium sp. BH-2-1-1 (Prokaryotes > Bacteria > Actinomycetota > Curtobacterium)
Genes are placed on KEGG's reference pathway by orthology. The organism may not use every step.
Class: Metabolism > Biosynthesis of other secondary metabolites

Carbapenems are broad-spectrum beta-lactam antibiotics, which are often considered as the antibiotics of last resort. A naturally occurring carbapenem, thienamycin, was first discovered in Streptomyces cattleya. This diagram shows how a simple carbapenem, carbapenem-3-carboxylate, is synthesized from malonyl-CoA and pyrroline-5-carboxylate. For structurally complex carbapenems, such as thienamycin, olivanic acid, epi-thienamycin and carbapenems of the OA-6129 group, uncertainty remains about the mechanism and timing for the inversion of the C-5 carbapenam bridgehead, the desaturation of the C-2/C-3 bond and the attachment of the C-2 and C-6 side chains.

Reactions:
L-Glutamate => L-Glutamyl 5-phosphate. ATP + L-Glutamate <=> ADP + L-Glutamyl 5-phosphate (R00239, EC 2.7.2.11). Catalysed by glutamate 5-kinase: BJK06_02405.
L-Glutamyl 5-phosphate => L-Glutamate 5-semialdehyde. L-Glutamate 5-semialdehyde + Orthophosphate + NADP+ <=> L-Glutamyl 5-phosphate + NADPH + H+ (R03313, EC 1.2.1.41). Catalysed by glutamate-5-semialdehyde dehydrogenase: BJK06_02400.
